A KEGG organism pathway
Organism: Drosophila serrata (Eukaryotes > Animals > Insects > Diptera)
The steps and any description are KEGG's general ones. This genome's genes are matched to them by orthology.

Reaction sequence 1:
1) Acetyl-[acyl-carrier protein] + Malonyl-[acyl-carrier protein] => Acetoacetyl-[acp]. Acetyl-[acyl-carrier protein] + Malonyl-[acyl-carrier protein] <=> Acetoacetyl-[acp] + CO2 + Acyl-carrier protein (R04355, EC 2.3.1.179, 2.3.1.85). Catalysed by fatty acid synthase, animal type: 110180482, FASN1 (110187237), FASN2 (110187238); 3-oxoacyl-[acyl-carrier-protein] synthase II: 110187970.
2) Acetoacetyl-[acp] <=> (3R)-3-Hydroxybutanoyl-[acyl-carrier protein]. (3R)-3-Hydroxybutanoyl-[acyl-carrier protein] + NADP+ <=> Acetoacetyl-[acp] + NADPH + H+ (R04533, EC 2.3.1.85). Catalysed by fatty acid synthase, animal type: 110180482, FASN1, FASN2.
3) (3R)-3-Hydroxybutanoyl-[acyl-carrier protein] <=> But-2-enoyl-[acyl-carrier protein]. (3R)-3-Hydroxybutanoyl-[acyl-carrier protein] <=> But-2-enoyl-[acyl-carrier protein] + H2O (R04428, EC 2.3.1.85). Catalysed by fatty acid synthase, animal type: 110180482, FASN1, FASN2.
4) But-2-enoyl-[acyl-carrier protein] <=> Butyryl-[acp]. Butyryl-[acp] + NADP+ <=> But-2-enoyl-[acyl-carrier protein] + NADPH + H+ (R04430, EC 2.3.1.85, 1.3.1.-). Catalysed by fatty acid synthase, animal type: 110180482, FASN1, FASN2; mitochondrial enoyl-[acyl-carrier protein] reductase / trans-2-enoyl-CoA reductase: 110189789.
5) Butyryl-[acp] + Malonyl-[acyl-carrier protein] => 3-Oxohexanoyl-[acp]. Butyryl-[acp] + Malonyl-[acyl-carrier protein] <=> 3-Oxohexanoyl-[acp] + CO2 + Acyl-carrier protein (R04952, EC 2.3.1.179, 2.3.1.85). Catalysed by fatty acid synthase, animal type: 110180482, FASN1, FASN2; 3-oxoacyl-[acyl-carrier-protein] synthase II: 110187970.
6) 3-Oxohexanoyl-[acp] <=> (3R)-3-Hydroxyhexanoyl-[acyl-carrier protein]. (3R)-3-Hydroxyhexanoyl-[acyl-carrier protein] + NADP+ <=> 3-Oxohexanoyl-[acp] + NADPH + H+ (R04953, EC 2.3.1.85). Catalysed by fatty acid synthase, animal type: 110180482, FASN1, FASN2.
7) (3R)-3-Hydroxyhexanoyl-[acyl-carrier protein] <=> trans-Hex-2-enoyl-[acp]. (3R)-3-Hydroxyhexanoyl-[acyl-carrier protein] <=> trans-Hex-2-enoyl-[acp] + H2O (R04954, EC 2.3.1.85). Catalysed by fatty acid synthase, animal type: 110180482, FASN1, FASN2.
8) trans-Hex-2-enoyl-[acp] <=> Hexanoyl-[acp]. Hexanoyl-[acp] + NADP+ <=> trans-Hex-2-enoyl-[acp] + NADPH + H+ (R04956, EC 2.3.1.85, 1.3.1.-). Catalysed by fatty acid synthase, animal type: 110180482, FASN1, FASN2; mitochondrial enoyl-[acyl-carrier protein] reductase / trans-2-enoyl-CoA reductase: 110189789.
9) Hexanoyl-[acp] + Malonyl-[acyl-carrier protein] => 3-Oxooctanoyl-[acp]. Hexanoyl-[acp] + Malonyl-[acyl-carrier protein] <=> 3-Oxooctanoyl-[acp] + CO2 + Acyl-carrier protein (R04957, EC 2.3.1.179, 2.3.1.85). Catalysed by fatty acid synthase, animal type: 110180482, FASN1, FASN2; 3-oxoacyl-[acyl-carrier-protein] synthase II: 110187970.
10) 3-Oxooctanoyl-[acp] <=> (3R)-3-Hydroxyoctanoyl-[acyl-carrier protein]. (3R)-3-Hydroxyoctanoyl-[acyl-carrier protein] + NADP+ <=> 3-Oxooctanoyl-[acp] + NADPH + H+ (R04536, EC 2.3.1.85). Catalysed by fatty acid synthase, animal type: 110180482, FASN1, FASN2.
11) (3R)-3-Hydroxyoctanoyl-[acyl-carrier protein] <=> trans-Oct-2-enoyl-[acp]. (3R)-3-Hydroxyoctanoyl-[acyl-carrier protein] <=> trans-Oct-2-enoyl-[acp] + H2O (R04537, EC 2.3.1.85). Catalysed by fatty acid synthase, animal type: 110180482, FASN1, FASN2.
12) trans-Oct-2-enoyl-[acp] <=> Octanoyl-[acp]. Octanoyl-[acp] + NADP+ <=> trans-Oct-2-enoyl-[acp] + NADPH + H+ (R04959, EC 2.3.1.85, 1.3.1.-). Catalysed by fatty acid synthase, animal type: 110180482, FASN1, FASN2; mitochondrial enoyl-[acyl-carrier protein] reductase / trans-2-enoyl-CoA reductase: 110189789.
13) Octanoyl-[acp] + Malonyl-[acyl-carrier protein] => 3-Oxodecanoyl-[acp]. Octanoyl-[acp] + Malonyl-[acyl-carrier protein] <=> 3-Oxodecanoyl-[acp] + CO2 + Acyl-carrier protein (R04960, EC 2.3.1.179, 2.3.1.85). Catalysed by fatty acid synthase, animal type: 110180482, FASN1, FASN2; 3-oxoacyl-[acyl-carrier-protein] synthase II: 110187970.
14) 3-Oxodecanoyl-[acp] <=> (3R)-3-Hydroxydecanoyl-[acyl-carrier protein]. (3R)-3-Hydroxydecanoyl-[acyl-carrier protein] + NADP+ <=> 3-Oxodecanoyl-[acp] + NADPH (R04534, EC 2.3.1.85). Catalysed by fatty acid synthase, animal type: 110180482, FASN1, FASN2.
15) (3R)-3-Hydroxydecanoyl-[acyl-carrier protein] <=> trans-Dec-2-enoyl-[acp]. (3R)-3-Hydroxydecanoyl-[acyl-carrier protein] <=> trans-Dec-2-enoyl-[acp] + H2O (R04535, EC 2.3.1.85). Catalysed by fatty acid synthase, animal type: 110180482, FASN1, FASN2.
16) trans-Dec-2-enoyl-[acp] <=> Decanoyl-[acp]. Decanoyl-[acp] + NADP+ <=> trans-Dec-2-enoyl-[acp] + NADPH + H+ (R04962, EC 2.3.1.85, 1.3.1.-). Catalysed by fatty acid synthase, animal type: 110180482, FASN1, FASN2; mitochondrial enoyl-[acyl-carrier protein] reductase / trans-2-enoyl-CoA reductase: 110189789.
17) Decanoyl-[acp] + Malonyl-[acyl-carrier protein] => 3-Oxododecanoyl-[acp]. Decanoyl-[acp] + Malonyl-[acyl-carrier protein] <=> 3-Oxododecanoyl-[acp] + CO2 + Acyl-carrier protein (R04963, EC 2.3.1.179, 2.3.1.85). Catalysed by fatty acid synthase, animal type: 110180482, FASN1, FASN2; 3-oxoacyl-[acyl-carrier-protein] synthase II: 110187970.
18) 3-Oxododecanoyl-[acp] <=> (3R)-3-Hydroxydodecanoyl-[acyl-carrier protein]. (3R)-3-Hydroxydodecanoyl-[acyl-carrier protein] + NADP+ <=> 3-Oxododecanoyl-[acp] + NADPH + H+ (R04964, EC 2.3.1.85). Catalysed by fatty acid synthase, animal type: 110180482, FASN1, FASN2.
19) (3R)-3-Hydroxydodecanoyl-[acyl-carrier protein] <=> trans-Dodec-2-enoyl-[acp]. (3R)-3-Hydroxydodecanoyl-[acyl-carrier protein] <=> trans-Dodec-2-enoyl-[acp] + H2O (R04965, EC 2.3.1.85). Catalysed by fatty acid synthase, animal type: 110180482, FASN1, FASN2.
20) trans-Dodec-2-enoyl-[acp] <=> Dodecanoyl-[acyl-carrier protein]. Dodecanoyl-[acyl-carrier protein] + NADP+ <=> trans-Dodec-2-enoyl-[acp] + NADPH + H+ (R04725, EC 2.3.1.85, 1.3.1.-). Catalysed by fatty acid synthase, animal type: 110180482, FASN1, FASN2; mitochondrial enoyl-[acyl-carrier protein] reductase / trans-2-enoyl-CoA reductase: 110189789.
21) Dodecanoyl-[acyl-carrier protein] + Malonyl-[acyl-carrier protein] => 3-Oxotetradecanoyl-[acp]. Dodecanoyl-[acyl-carrier protein] + Malonyl-[acyl-carrier protein] <=> 3-Oxotetradecanoyl-[acp] + CO2 + Acyl-carrier protein (R04726, EC 2.3.1.179, 2.3.1.85). Catalysed by fatty acid synthase, animal type: 110180482, FASN1, FASN2; 3-oxoacyl-[acyl-carrier-protein] synthase II: 110187970.
22) 3-Oxotetradecanoyl-[acp] <=> (3R)-3-Hydroxytetradecanoyl-[acyl-carrier protein]. (3R)-3-Hydroxytetradecanoyl-[acyl-carrier protein] + NADP+ <=> 3-Oxotetradecanoyl-[acp] + NADPH + H+ (R04566, EC 2.3.1.85). Catalysed by fatty acid synthase, animal type: 110180482, FASN1, FASN2.
23) (3R)-3-Hydroxytetradecanoyl-[acyl-carrier protein] <=> trans-Tetradec-2-enoyl-[acp]. (3R)-3-Hydroxytetradecanoyl-[acyl-carrier protein] <=> trans-Tetradec-2-enoyl-[acp] + H2O (R04568, EC 2.3.1.85). Catalysed by fatty acid synthase, animal type: 110180482, FASN1, FASN2.
24) trans-Tetradec-2-enoyl-[acp] <=> Tetradecanoyl-[acp]. Tetradecanoyl-[acp] + NADP+ <=> trans-Tetradec-2-enoyl-[acp] + NADPH + H+ (R04967, EC 2.3.1.85, 1.3.1.-). Catalysed by fatty acid synthase, animal type: 110180482, FASN1, FASN2; mitochondrial enoyl-[acyl-carrier protein] reductase / trans-2-enoyl-CoA reductase: 110189789.
25) Tetradecanoyl-[acp] + Malonyl-[acyl-carrier protein] => 3-Oxohexadecanoyl-[acp]. Tetradecanoyl-[acp] + Malonyl-[acyl-carrier protein] <=> 3-Oxohexadecanoyl-[acp] + CO2 + Acyl-carrier protein (R04968, EC 2.3.1.179, 2.3.1.85). Catalysed by fatty acid synthase, animal type: 110180482, FASN1, FASN2; 3-oxoacyl-[acyl-carrier-protein] synthase II: 110187970.
26) 3-Oxohexadecanoyl-[acp] <=> (3R)-3-Hydroxypalmitoyl-[acyl-carrier protein]. (3R)-3-Hydroxypalmitoyl-[acyl-carrier protein] + NADP+ <=> 3-Oxohexadecanoyl-[acp] + NADPH + H+ (R04543, EC 2.3.1.85). Catalysed by fatty acid synthase, animal type: 110180482, FASN1, FASN2.
27) (3R)-3-Hydroxypalmitoyl-[acyl-carrier protein] <=> trans-Hexadec-2-enoyl-[acp]. (3R)-3-Hydroxypalmitoyl-[acyl-carrier protein] <=> trans-Hexadec-2-enoyl-[acp] + H2O (R04544, EC 2.3.1.85). Catalysed by fatty acid synthase, animal type: 110180482, FASN1, FASN2.
28) trans-Hexadec-2-enoyl-[acp] <=> Hexadecanoyl-[acp]. Hexadecanoyl-[acp] + NADP+ <=> trans-Hexadec-2-enoyl-[acp] + NADPH + H+ (R04970, EC 2.3.1.85, 1.3.1.-). Catalysed by fatty acid synthase, animal type: 110180482, FASN1, FASN2; mitochondrial enoyl-[acyl-carrier protein] reductase / trans-2-enoyl-CoA reductase: 110189789.

Reaction sequence 2:
1) Acetyl-CoA <=> Malonyl-CoA. ATP + Acetyl-CoA + HCO3- <=> ADP + Orthophosphate + Malonyl-CoA (R00742, EC 6.4.1.2). Catalysed by acetyl-CoA carboxylase / biotin carboxylase 1: ACC (110182965).
2) Malonyl-CoA => Malonyl-[acyl-carrier protein]. Malonyl-CoA + Acyl-carrier protein <=> CoA + Malonyl-[acyl-carrier protein] (R01626, EC 2.3.1.39, 2.3.1.85). Catalysed by [acyl-carrier-protein] S-malonyltransferase: beg (110190374); fatty acid synthase, animal type: 110180482, FASN1, FASN2.
3) From the substrate of step 1: Acetyl-CoA => Acetyl-[acyl-carrier protein]. Acetyl-CoA + Acyl-carrier protein <=> CoA + Acetyl-[acyl-carrier protein] (R01624, EC 2.3.1.85). Catalysed by fatty acid synthase, animal type: 110180482, FASN1, FASN2.
4) Acetyl-[acyl-carrier protein] + Malonyl-[acyl-carrier protein] => Acetoacetyl-[acp]. Reaction R04355 (110180482, FASN1, FASN2, 110187970), as in step 1 of reaction sequence 1.

Further reactions:
  Hexadecanoic acid => Palmitoyl-CoA. ATP + Hexadecanoic acid + CoA <=> AMP + Palmitoyl-CoA + Diphosphate (R01280, EC 6.2.1.3). Catalysed by long-chain-fatty-acid---CoA ligase: 110185218, Acsl (110189738); long-chain-fatty-acid---CoA ligase: 110186118, bgm (110186119), 110186120.
  Acyl-[acyl-carrier protein] + Malonyl-[acyl-carrier protein] => 3-Oxoacyl-[acyl-carrier protein]. Acyl-[acyl-carrier protein] + Malonyl-[acyl-carrier protein] <=> 3-Oxoacyl-[acyl-carrier protein] + CO2 + Acyl-carrier protein (R02768, EC 2.3.1.179). Catalysed by 3-oxoacyl-[acyl-carrier-protein] synthase II: 110187970.
  trans-2,3-Dehydroacyl-[acyl-carrier protein] <=> Acyl-[acyl-carrier protein]. Acyl-[acyl-carrier protein] + NADP+ <=> trans-2,3-Dehydroacyl-[acyl-carrier protein] + NADPH + H+ (R01404, EC 1.3.1.-). Catalysed by fatty acid synthase, animal type: 110180482, FASN1, FASN2; mitochondrial enoyl-[acyl-carrier protein] reductase / trans-2-enoyl-CoA reductase: 110189789.
  Hexadecanoyl-[acp] + Malonyl-[acyl-carrier protein] => 3-Oxostearoyl-[acp]. Hexadecanoyl-[acp] + Malonyl-[acyl-carrier protein] <=> 3-Oxostearoyl-[acp] + Acyl-carrier protein + CO2 (R07762, EC 2.3.1.179). Catalysed by 3-oxoacyl-[acyl-carrier-protein] synthase II: 110187970.
  Tetradecanoyl-[acp] => Tetradecanoic acid. Tetradecanoyl-[acp] + H2O <=> Acyl-carrier protein + Tetradecanoic acid (R08159, EC 3.1.2.14). Catalysed by fatty acid synthase, animal type: 110180482, FASN1, FASN2.
  Hexadecanoyl-[acp] => Hexadecanoic acid. Hexadecanoyl-[acp] + H2O <=> Acyl-carrier protein + Hexadecanoic acid (R01706, EC 2.3.1.85). Catalysed by fatty acid synthase, animal type: 110180482, FASN1, FASN2.
  Malonyl-CoA + Acetyl-CoA => Long-chain fatty acid. Acetyl-CoA + n Malonyl-CoA + 2n NADPH + 2n H+ <=> Long-chain fatty acid + n CO2 + 2n NADP+ + (n+1) CoA + n H2O (R05188, EC 2.3.1.85). Catalysed by fatty acid synthase, animal type: 110180482, FASN1, FASN2.
  Long-chain fatty acid => Long-chain acyl-CoA. ATP + Long-chain fatty acid + CoA <=> AMP + Diphosphate + Long-chain acyl-CoA (R00390, EC 6.2.1.3). Catalysed by long-chain-fatty-acid---CoA ligase: 110185218, Acsl; long-chain-fatty-acid---CoA ligase: 110186118, bgm, 110186120.
  Malonate => Malonyl-CoA. ATP + Malonate + CoA <=> AMP + Diphosphate + Malonyl-CoA (R12300, EC 6.2.1.76, 6.2.1.-). Catalysed by malonyl-CoA/methylmalonyl-CoA synthetase: Acsf3 (110183531).

Other genes on the map:
  ND-ACP (110188902): acyl carrier protein, mitochondrial isoform X1 [K03955]
  110179752: estradiol 17-beta-dehydrogenase 8 [K13370; EC 1.1.1.62, 1.1.1.239]

This pathway is Fatty acid biosynthesis - Drosophila serrata.
KEGG pathway dsr00061
Class: Metabolism > Lipid metabolism

Modules complete in this genome:
  beta-Oxidation, acyl-CoA synthesis (M00086)
  Fatty acid biosynthesis, initiation (M00082)
  Fatty acid biosynthesis, elongation (M00083)
